# Cell wall organisation > sporopollenin > biosynthesis

Organism: Setaria italica
Source: MapMan bin assignment (PLAZA 5.0)

Cell wall organisation > sporopollenin > biosynthesis > transcriptional regulator (MS1) (1):
- Seita.2G224700

Cell wall organisation > sporopollenin > biosynthesis > transcriptional key regulator (MS188) (1):
- Seita.7G132600

Cell wall organisation > sporopollenin > biosynthesis > acyl-CoA synthetase (ACS5) (1):
Seita.7G048000

Cell wall organisation > sporopollenin > biosynthesis > fatty acyl-CoA reductase (MS2) (1):
- Seita.9G527200

Cell wall organisation > sporopollenin > biosynthesis > hydroxyalkyl alpha-pyrone synthase (2):
Seita.2G112300 Seita.9G216100

Cell wall organisation > sporopollenin > biosynthesis > tetraketide alpha-pyrone reductase (TKPR) (3):
- Seita.6G209600
- Seita.2G257600
- Seita.5G086600

Cell wall organisation > sporopollenin > biosynthesis > medium-chain fatty acid hydroxylase (DEX2) (1):
Seita.6G074500

Cell wall organisation > sporopollenin > biosynthesis > long-chain fatty acid hydroxylase (1):
- Seita.9G526100

Identifier: 21.8.1
Parent bin: Cell wall organisation > sporopollenin
Child terms with annotated genes: Cell wall organisation > sporopollenin > biosynthesis > transcriptional regulator (MS1) (1); Cell wall organisation > sporopollenin > biosynthesis > transcriptional key regulator (MS188) (1); Cell wall organisation > sporopollenin > biosynthesis > acyl-CoA synthetase (ACS5) (1); Cell wall organisation > sporopollenin > biosynthesis > fatty acyl-CoA reductase (MS2) (1); Cell wall organisation > sporopollenin > biosynthesis > hydroxyalkyl alpha-pyrone synthase (2); Cell wall organisation > sporopollenin > biosynthesis > tetraketide alpha-pyrone reductase (TKPR) (3); Cell wall organisation > sporopollenin > biosynthesis > medium-chain fatty acid hydroxylase (DEX2) (1); Cell wall organisation > sporopollenin > biosynthesis > long-chain fatty acid hydroxylase (1)
